Organism: Brevundimonas basaltis. Proteins placed by automatic annotation (unreviewed entries).

Sub-pathway: L-homocysteine from S-adenosyl-L-homocysteine
Step 1 of 1: adenosylhomocysteinase (EC 3.13.2.1). Genes: ahcY (HNQ67_001516, A0A7W8MH85)
  S-adenosyl-L-homocysteine + H2O = L-homocysteine + adenosine [RHEA:21708]

Pathway: L-homocysteine biosynthesis (amino-acid biosynthesis) in Brevundimonas basaltis.
